MapMan bin: Carbohydrate metabolism > oxidative pentose phosphate pathway > oxidative phase
Species: Miscanthus sinensis
Database: MapMan bin assignment (PLAZA 5.0)
Identifier: 3.9.1
Parent bin: Carbohydrate metabolism > oxidative pentose phosphate pathway
Child terms with annotated genes: Carbohydrate metabolism > oxidative pentose phosphate pathway > oxidative phase > glucose-6-phosphate dehydrogenase (10); Carbohydrate metabolism > oxidative pentose phosphate pathway > oxidative phase > 6-phosphogluconolactonase (7); Carbohydrate metabolism > oxidative pentose phosphate pathway > oxidative phase > 6-phosphogluconate dehydrogenase (4)

Carbohydrate metabolism > oxidative pentose phosphate pathway > oxidative phase > glucose-6-phosphate dehydrogenase (10):
- Misin02G310400
- Misin12G127600
- Misin01G372800
- Misin02G363000
- Misin08G190900
- Misin11G027500
- Misin12G036500
- Misin01G321800
- Misin07G393900
- Misin11G122100

Carbohydrate metabolism > oxidative pentose phosphate pathway > oxidative phase > 6-phosphogluconolactonase (7):
- Misin13G158500
- Misin07G251100
- Misin03G239200
- Misin04G355600
- Misin02G308000
- Misin01G319000
- Misin03G298700

Carbohydrate metabolism > oxidative pentose phosphate pathway > oxidative phase > 6-phosphogluconate dehydrogenase (4):
Misin05G399600, Misin06G409300, Misin19G011100, Misin18G023200
